# Protein translocation > plasmodesmata intercellular trafficking > regulatory protein (MPB2C)

Organism: Phyllostachys edulis
Source: MapMan bin assignment (PLAZA 5.0)

Genes assigned to this bin (4):
PH02Gene01246, PH02Gene49871, PH02Gene25834, PH02Gene05959

Identifier: 23.6.2
Parent bin: Protein translocation > plasmodesmata intercellular trafficking
